MapMan bin: Amino acid metabolism > biosynthesis > aspartate family > aspartate-derived amino acids > isoleucine > dihydroxy-acid dehydratase
Species: Magnolia biondii
Database: MapMan bin assignment (PLAZA 5.0)
Identifier: 4.1.2.2.8.5
Parent bin: Amino acid metabolism > biosynthesis > aspartate family > aspartate-derived amino acids > isoleucine

Genes assigned to this bin (1):
- MBI07_g21060_MAGBIO
